XMP biosynthesis via salvage pathway in Psychrobacillus lasiicapitis

Class: Purine metabolism. Proteins placed by automatic annotation (unreviewed entries).

Sub-pathway: XMP from xanthine
Step 1 of 1: xanthine phosphoribosyltransferase (EC 2.4.2.22). Genes: xpt (FG382_17815, A0A544SYD9)
  XMP + diphosphate = xanthine + 5-phospho-alpha-D-ribose 1-diphosphate [RHEA:10800]
